Menaquinone biosynthesis in Sphingopyxis italica

Class: Quinol/quinone metabolism. Proteins placed by automatic annotation (unreviewed entries).

Sub-pathway: menaquinol from 1,4-dihydroxy-2-naphthoate
Step 2 of 2: demethylmenaquinone methyltransferase (EC 2.1.1.163); 2-methoxy-6-polyprenyl-1,4-benzoquinol methylase (EC 2.1.1.201). Genes: ubiE (GGR90_003160, A0A7X5XU00)
  a 2-demethylmenaquinol + S-adenosyl-L-methionine = a menaquinol + S-adenosyl-L-homocysteine + H(+) [RHEA:42640]
  a 2-methoxy-6-(all-trans-polyprenyl)benzene-1,4-diol + S-adenosyl-L-methionine = a 5-methoxy-2-methyl-3-(all-trans-polyprenyl)benzene-1,4-diol + S-adenosyl-L-homocysteine + H(+) [RHEA:28286]

Not placed at a step:
Member: 1,4-dihydroxy-2-naphthoyl-CoA synthase (EC 4.1.3.36). Genes: menB (GGR90_002323, A0A7X5XRT8)
  2-succinylbenzoyl-CoA + H(+) = 1,4-dihydroxy-2-naphthoyl-CoA + H2O [RHEA:26562]
